Prostaglandin biosynthesis in Oreocharis arfaki

Class: Lipid metabolism. Proteins placed by automatic annotation (unreviewed entries).

Member: prostaglandin-E synthase (EC 5.3.99.3). Genes: Ptges2 (OREARF_R05909, A0A7K6K5U2)
  prostaglandin H2 = prostaglandin E2 [RHEA:12893]
  prostaglandin H2 = (12S)-hydroxy-(5Z,8E,10E)-heptadecatrienoate + malonaldehyde [RHEA:48644]
Member. Genes: Ptgs1 (OREARF_R13963, A0A7K6JVL5), Ptgs2 (OREARF_R05542, A0A7K6KFS7)
  (9Z,12Z)-octadecadienoate + AH2 + O2 = (9R)-hydroxy-(10E,12Z)-octadecadienoate + A + H2O [RHEA:75447]
  (9Z,12Z)-octadecadienoate + AH2 + O2 = (9S)-hydroxy-(10E,12Z)-octadecadienoate + A + H2O [RHEA:75459]
  (9Z,12Z)-octadecadienoate + AH2 + O2 = (13S)-hydroxy-(9Z,11E)-octadecadienoate + A + H2O [RHEA:75451]
  (9Z,12Z)-octadecadienoate + AH2 + O2 = (13R)-hydroxy-(9Z,11E)-octadecadienoate + A + H2O [RHEA:75455]
